Fe-Mo cofactor biosynthesis in Thermoanaerobacterium aotearoense SCUT27

Class: Cofactor biosynthesis. Proteins placed by automatic annotation (unreviewed entries).

Other members. Genes: V518_1770 (W9E8B0), V518_1139 (W9E9V1), V518_1777 (W9EAT1)
